MapMan bin: Multi-process regulation > Rop-GTPase regulatory system > GTPase interactive protein kinase (RBK/RRK)
Species: Saccharum spontaneum
Database: MapMan bin assignment (PLAZA 5.0)
Identifier: 27.4.7
Parent bin: Multi-process regulation > Rop-GTPase regulatory system

Genes assigned to this bin (8):
Sspon.06G0008260-1A, Sspon.08G0019090-1B, Sspon.06G0008260-3C, Sspon.08G0002870-1A, Sspon.08G0002870-3C, Sspon.08G0002870-2B, Sspon.08G0002870-4D, Sspon.05G0001930-1P
